# Predicted complex ACBD3-CACNG3
Organism: Homo sapiens
Complex Portal accession: CPX-14960

Components:
1. CACNG3 (Voltage-dependent calcium channel gamma-3 subunit, UniProt O60359)
2. ACBD3 (Golgi resident protein GCP60, UniProt Q9H3P7)

hu.MAP: huMAP3_05798.1
Evidence: machine learning method evidence used in automatic assertion (ECO:0008004)